D-alanine biosynthesis in Microlunatus flavus

Class: Amino-acid biosynthesis. Proteins placed by automatic annotation (unreviewed entries).

Sub-pathway: D-alanine from L-alanine
Step 1 of 1: alanine racemase (EC 5.1.1.1). Genes: SAMN05421756_11065 (A0A1H9MD80)
  L-alanine = D-alanine [RHEA:20249]
